# NF-kappa B signaling pathway - Dasypus novemcinctus (nine-banded armadillo)
KEGG pathway dnm04064
Organism: Dasypus novemcinctus (nine-banded armadillo) (Eukaryotes > Animals > Mammals > other Eutheria)
The steps and any description are KEGG's general ones. This genome's genes are matched to them by orthology.
Class: Environmental Information Processing > Signal transduction

Nuclear factor-kappa B (NF-kappa B) is the generic name of a family of transcription factors that function as dimers and regulate genes involved in immunity, inflammation and cell survival. There are several pathways leading to NF-kappa B-activation. The canonical pathway is induced by tumour necrosis factor-alpha (TNF-alpha), interleukin-1 (IL-1) or byproducts of bacterial and viral infections. This pathway relies on IKK- mediated IkappaB-alpha phosphorylation on Ser32 and 36, leading to its degradation, which allows the p50/p65 NF-kappa B dimer to enter the nucleus and activate gene transcription. Atypical pathways are IKK-independent and rely on phosphorylation of IkappaB-alpha on Tyr42 or on Ser residues in IkappaB-alpha PEST domain. The non-canonical pathway is triggered by particular members of the TNFR superfamily, such as lymphotoxin-beta (LT-beta) or BAFF. It involves NIK and IKK-alpha-mediated p100 phosphorylation and processing to p52, resulting in nuclear translocation of p52/RelB heterodimers.

[Interactions and regulation (reference wiring, genes placed by orthology)]
* ZAP70 activates LAT by phosphorylation.
* LAT activates PLCG1.
* PRKCQ activates CARD10/CARD11/CARD14 by phosphorylation.
* IL1B activates IL1R1.
* IL1R1 activates the complex of IRAK1/IRAK4 + MYD88 + TRAF6.
* The complex of IRAK1/IRAK4 + MYD88 + TRAF6 activates the complex of TAB1/TAB2/TAB3 + MAP3K7.
* 101423469 [IGH] binds SYK.
* SYK activates BTK by phosphorylation.
* The complex of BTK + BLNK activates PLCG2.
* PRKCB activates CARD10/CARD11/CARD14 by phosphorylation.
* TNF activates TNFRSF1A.
* TNFRSF1A activates the complex of TRAF2/TRAF5 + RIPK1 + TRADD.
* The complex of TRAF2/TRAF5 + RIPK1 + TRADD activates the complex of TAB1/TAB2/TAB3 + MAP3K7.
* EDA activates EDAR.
* EDAR binds EDARADD.
* EDARADD binds TRAF6.
* TRAF6 activates the complex of TAB1/TAB2/TAB3 + MAP3K7.
* The complex of TRAF3 + TRAF6 activates the complex of TAB1/TAB2/TAB3 + MAP3K7.
* BIRC3/101428234 [BIRC2_3] ubiquitinates RIPK1.
* CYLD inhibits TRAF6.
* MAP3K7 activates IKBKB by phosphorylation.
* IKBKB phosphorylates NFKBIA.
* NFKBIA dissociates from the complex of NFKB1 + RELA.
* The complex of NFKB1 + RELA induces expression of BIRC3/101428234 [BIRC2_3], XIAP, BCL2L1, BCL2, GADD45A/GADD45G/GADD45B, TRAF1/TRAF2, BCL2A1, NFKB2, CXCL8, IL1B, TNF, TNFAIP3, NFKBIA, PTGS2, 101410612 [CCL4]/101442381 [CCL4], 101442965 [CXCL1_2_3]/101443410 [CXCL1_2_3] and VCAM1.
* NFKB1 induces expression of CFLAR.
* 101425522 [CD14]/101428020 [CD14] activates TLR4.
* TLR4 activates the complex of TIRAP + MYD88 and the complex of TICAM2 + TICAM1.
* The complex of TICAM2 + TICAM1 activates the complex of RIPK1 + TRAF6.
* The complex of RIPK1 + TRAF6 activates the complex of TAB1/TAB2/TAB3 + MAP3K7.
* The complex of TIRAP + MYD88 activates the complex of IRAK1/IRAK4 + TRAF6.
* The complex of IRAK1/IRAK4 + TRAF6 activates the complex of TAB1/TAB2/TAB3 + MAP3K7.
* TRIM25/101410922 [TRIM25] ubiquitinates RIGI.
* RIGI activates TRAF2/TRAF6.
* TRAF2/TRAF6 activates the complex of TAB1/TAB2/TAB3 + MAP3K7.
* PPP1R13L inhibits RELA.
* CD40LG activates CD40.
* CD40 binds TRAF6 and the complex of TRAF2 + TRAF3.
* The complex of TRAF2 + TRAF3 activates MAP3K14.
* MAP3K14 activates CHUK by phosphorylation.
* CHUK activates NFKB2 by phosphorylation.
* BIRC3/101428234 [BIRC2_3] ubiquitinates TRAF3.
* CSNK2A1/CSNK2A2/CSNK2B phosphorylates NFKBIA.
* NFKBIA dissociates from the complex of NFKB1 + RELA.
* The complex of NFKB1 + RELA induces expression of BCL2L1 and BCL2A1.
* NFKBIA dissociates from the complex of NFKB1 + RELA.
* The complex of NFKB1 + RELA induces expression of PLAU and BCL2L1.
* TNFSF11 activates TNFRSF11A.
* TNFRSF11A binds the complex of TRAF6 + TRAF2.
* The complex of TRAF6 + TRAF2 activates MAP3K14 and the complex of TAB1/TAB2/TAB3 + MAP3K7.
* The complex of LTA + LTB activates LTBR.
* LTBR binds the complex of TRAF2 + TRAF5 and the complex of TRAF2 + TRAF3.
* The complex of TRAF2 + TRAF5 activates MAP3K14.
* MAP3K14 activates the complex of TAB1/TAB2/TAB3 + MAP3K7.
* The complex of TRAF2 + TRAF3 activates MAP3K14.
* TNFSF14 activates LTBR.
* TNFSF13B/101431631 [TNFSF13B] activates TNFRSF13C.
* TNFRSF13C binds the complex of TRAF2 + TRAF3.
* The complex of TRAF2 + TRAF3 activates MAP3K14 and BTK.
* BTK activates the complex of IKBKG + CHUK + IKBKB.
* The complex of TRAF3 + TRAF6 activates MAP3K14.
* The complex of RELB + NFKB2 induces expression of 101423353 [CCL13], CCL19, CCL21, CXCL12, TNFSF13B/101431631 [TNFSF13B] and ICAM1.

[Genes]
* 101410612: C-C motif chemokine 4 [K12964]
* PRKCQ (101410614): protein kinase C theta type [K18052; EC 2.7.11.13]
* 101410922: tripartite motif-containing protein 25 [K10652; EC 2.3.2.27]
* 101411079: B-cell CLL/lymphoma 10 [K07368]
* IKBKB (101411204): inhibitor of nuclear factor kappa-B kinase subunit beta isoform X1 [K07209; EC 2.7.11.10]
* PPP1R13L (101411374): relA-associated inhibitor isoform X1 [K27356]
* TNFSF14 (101411496): tumor necrosis factor ligand superfamily member 14 [K05477]
* PLCG1 (101411498): 1-phosphatidylinositol 4,5-bisphosphate phosphodiesterase gamma-1 [K01116; EC 3.1.4.11]
* IRAK4 (101411653): interleukin-1 receptor-associated kinase 4 isoform X1 [K04733; EC 2.7.11.1]
* PIDD1 (101411730): LOW QUALITY PROTEIN: p53-induced death domain-containing protein 1 [K10130]
* RIGI (101411955): LOW QUALITY PROTEIN: probable ATP-dependent RNA helicase DDX58 [K12646; EC 5.6.2.6]
* TRAF2 (101412100): TNF receptor-associated factor 2 [K03173; EC 2.3.2.27]
* NFKBIA (101412730): LOW QUALITY PROTEIN: NF-kappa-B inhibitor alpha [K04734]
* TAB1 (101412966): TGF-beta-activated kinase 1 and MAP3K7-binding protein 1 isoform X1 [K04403]
* CSNK2A1 (101413366): casein kinase II subunit alpha [K03097; EC 2.7.11.1]
* LY96 (101413961): lymphocyte antigen 96 [K05400]
* NFKB2 (101413963): nuclear factor NF-kappa-B p100 subunit [K04469]
* TAB3 (101414179): TGF-beta-activated kinase 1 and MAP3K7-binding protein 3 isoform X2 [K12793]
* LTB (101414444): lymphotoxin-beta isoform X1 [K03157]
* PIAS4 (101414615): E3 SUMO-protein ligase PIAS4 [K16065; EC 2.3.2.27]
* MAP3K7 (101416090): mitogen-activated protein kinase kinase kinase 7 isoform X1 [K04427; EC 2.7.11.25]
* EDAR (101416625): tumor necrosis factor receptor superfamily member EDAR isoform X2 [K05162]
* TNFRSF11A (101416909): tumor necrosis factor receptor superfamily member 11A isoform X1 [K05147]
* LAT (101417876): linker for activation of T-cells family member 1 [K07362]
* RELA (101417885): transcription factor p65 [K04735]
* ATM (101418100): serine-protein kinase ATM [K04728; EC 2.7.11.1]
* GADD45A (101418819): growth arrest and DNA damage-inducible protein GADD45 alpha [K04402]
* IRAK1 (101419116): interleukin-1 receptor-associated kinase 1 [K04730; EC 2.7.11.1]
* BCL10 (101419972): B-cell lymphoma/leukemia 10 [K07368]
* TNF (101420445): tumor necrosis factor [K03156]
* LTA (101420892): lymphotoxin-alpha [K05468]
* PRKCB (101421680): protein kinase C beta type isoform X1 [K19662; EC 2.7.11.13]
* CXCL12 (101422359): stromal cell-derived factor 1 isoform X1 [K10031]
* CARD10 (101422744): LOW QUALITY PROTEIN: caspase recruitment domain-containing protein 10 [K20912]
* TRAF1 (101422831): TNF receptor-associated factor 1 isoform X1 [K03172]
* CCL21 (101422979): C-C motif chemokine 21 [K16062]
* ZAP70 (101423099): tyrosine-protein kinase ZAP-70 [K07360; EC 2.7.10.2]
* 101423353: C-C motif chemokine 13 [K16595]
* CSNK2A2 (101423354): casein kinase II subunit alpha' [K03097; EC 2.7.11.1]
* EDA (101423424): ectodysplasin-A [K05480]
* 101423469: putative V-set and immunoglobulin domain-containing-like protein IGHV4OR15-8 [K06856]
* RELB (101423520): transcription factor RelB [K09253]
* CCL19 (101423853): C-C motif chemokine 19 [K05512]
* 101425522: monocyte differentiation antigen CD14 [K04391]
* BTK (101426005): tyrosine-protein kinase BTK [K07370; EC 2.7.10.2]
* PLAU (101426381): urokinase-type plasminogen activator isoform X1 [K01348; EC 3.4.21.73]
* CD40LG (101426835): CD40 ligand [K03161]
* PARP1 (101426963): poly [ADP-ribose] polymerase 1 [K24070; EC 2.4.2.30]
* RIPK1 (101427202): receptor-interacting serine/threonine-protein kinase 1 [K02861; EC 2.7.11.1]
* ICAM1 (101427372): intercellular adhesion molecule 1 [K06490]
* TNFSF13B (101427378): tumor necrosis factor ligand superfamily member 13B [K05476]
* BIRC3 (101427801): baculoviral IAP repeat-containing protein 3 [K16060]
* BCL2L1 (101427892): bcl-2-like protein 1 isoform X1 [K04570]
* MAP3K14 (101428001): mitogen-activated protein kinase kinase kinase 14 [K04466; EC 2.7.11.25]
* 101428020: monocyte differentiation antigen CD14 [K04391]
* 101428234: baculoviral IAP repeat-containing protein 2/3 [K16060]
* PLCG2 (101428386): LOW QUALITY PROTEIN: 1-phosphatidylinositol 4,5-bisphosphate phosphodiesterase gamma-2 [K05859; EC 3.1.4.11]
* TRADD (101428737): tumor necrosis factor receptor type 1-associated DEATH domain protein [K03171]
* TNFSF11 (101429635): tumor necrosis factor ligand superfamily member 11 [K05473]
* BCL2A1 (101429647): bcl-2-related protein A1 [K02162]
* CHUK (101429772): inhibitor of nuclear factor kappa-B kinase subunit alpha isoform X1 [K04467; EC 2.7.11.10]
* LYN (101429842): tyrosine-protein kinase Lyn isoform X1 [K05854; EC 2.7.10.2]
* LTBR (101429977): tumor necrosis factor receptor superfamily member 3 [K03159]
* EDARADD (101430034): ectodysplasin-A receptor-associated adapter protein isoform X1 [K23324]
* UBE2I (101431149): SUMO-conjugating enzyme UBC9 [K10577]
* CARD11 (101431496): LOW QUALITY PROTEIN: caspase recruitment domain-containing protein 11 [K07367]
* MYD88 (101431630): LOW QUALITY PROTEIN: myeloid differentiation primary response protein MyD88 [K04729]
* 101431631: tumor necrosis factor ligand superfamily member 13B [K05476]
* TNFRSF1A (101431862): tumor necrosis factor receptor superfamily member 1A [K03158]
* TNFRSF13C (101432032): tumor necrosis factor receptor superfamily member 13C [K05151]
* 101432584: lipopolysaccharide-binding protein [K05399]
* 101432619: lipopolysaccharide-binding protein [K05399]
* TICAM2 (101433072): TIR domain-containing adapter molecule 2 [K05409]
* VCAM1 (101433545): vascular cell adhesion protein 1 isoform X1 [K06527]
* TICAM1 (101433765): TIR domain-containing adapter molecule 1 [K05842]
* TRAF5 (101434084): LOW QUALITY PROTEIN: TNF receptor-associated factor 5 [K09849]
* CFLAR (101434584): CASP8 and FADD-like apoptosis regulator isoform X2 [K04724]
* XIAP (101435770): E3 ubiquitin-protein ligase XIAP [K04725; EC 2.3.2.27]
* TRIM25 (101436200): E3 ubiquitin/ISG15 ligase TRIM25 [K10652; EC 2.3.2.27]
* TLR4 (101436464): toll-like receptor 4 [K10160]
* NFKB1 (101437556): LOW QUALITY PROTEIN: nuclear factor NF-kappa-B p105 subunit [K02580]
* TRAF3 (101437632): TNF receptor-associated factor 3 [K03174]
* SYK (101438211): tyrosine-protein kinase SYK isoform X2 [K05855; EC 2.7.10.2]
* TRAF6 (101438500): TNF receptor-associated factor 6 [K03175; EC 2.3.2.27]
* CSNK2B (101438650): casein kinase II subunit beta [K03115]
* PTGS2 (101438934): prostaglandin G/H synthase 2 [K11987; EC 1.14.99.1]
* GADD45G (101439228): growth arrest and DNA damage-inducible protein GADD45 gamma [K04402]
* IKBKG (101439489): NF-kappa-B essential modulator isoform X1 [K07210]
* CD40 (101440382): tumor necrosis factor receptor superfamily member 5 [K03160]
* CXCL8 (101441641): interleukin-8 precursor [K10030]
* TNFAIP3 (101441990): tumor necrosis factor alpha-induced protein 3 [K11859; EC 3.4.19.12]
* BLNK (101442155): B-cell linker protein [K07371]
* 101442381: C-C motif chemokine 4 [K12964]
* CARD14 (101442737): caspase recruitment domain-containing protein 14 isoform X1 [K20913]
* 101442965: C-X-C motif chemokine 1/2/3 [K05505]
* 101443410: C-X-C motif chemokine 1/2/3 [K05505]
* CYLD (101443433): ubiquitin carboxyl-terminal hydrolase CYLD isoform X1 [K08601; EC 3.4.19.12]
* ERC1 (101444087): ELKS/Rab6-interacting/CAST family member 1 [K16072]
* LCK (101445129): tyrosine-protein kinase Lck [K05856; EC 2.7.10.2]
* IL1B (101445167): interleukin-1 beta [K04519]
* BCL2 (101445333): apoptosis regulator Bcl-2 isoform X1 [K02161]
* TIRAP (101445854): toll/interleukin-1 receptor domain-containing adapter protein [K05403]
* IL1R1 (101447218): interleukin-1 receptor type 1 isoform X1 [K04386]
* MALT1 (101447280): mucosa-associated lymphoid tissue lymphoma translocation protein 1 isoform X1 [K07369; EC 3.4.22.-]
* TAB2 (101447376): TGF-beta-activated kinase 1 and MAP3K7-binding protein 2 isoform X1 [K04404]
* GADD45B (101447415): growth arrest and DNA damage-inducible protein GADD45 beta [K04402]
* 111765424: lipopolysaccharide-binding protein [K05399]

[Compounds on the reference map, across all species]
Calcium cation; Diacylglycerol; D-myo-Inositol 1,4,5-trisphosphate

[Related pathways]
* Proteasome; Calcium signaling pathway; Cytokine-cytokine receptor interaction; Ubiquitin mediated proteolysis; Apoptosis; Osteoclast differentiation; Toll-like receptor signaling pathway; RIG-I-like receptor signaling pathway; T cell receptor signaling pathway; B cell receptor signaling pathway
